16S rRNA modification in Pseudolysobacter antarcticus AQ6-296

Genome GCF_004168365.1 (Gammaproteobacteria); 12 of 16 orthologous groups present.

- RsmA, 16S rRNA A1518 and A1519 N6-dimethyltransferase RsmA/KsgA/DIM1 (COG0030; EC 2.1.1.182): ELE36_RS05700 (WP_242512422.1, 276 aa)
  adenosine(1518)/adenosine(1519) in 16S rRNA + 4 S-adenosyl-L-methionine = N(6)-dimethyladenosine(1518)/N(6)-dimethyladenosine(1519) in 16S rRNA + 4 S-adenosyl-L-homocysteine + 4 H(+)
- RsmB, 16S rRNA C967 or C1407 C5-methylase, RsmB/RsmF family (COG0144; EC 2.1.1.176): ELE36_RS20040 (WP_129836453.1, 440 aa)
  cytidine(967) in 16S rRNA + S-adenosyl-L-methionine = 5-methylcytidine(967) in 16S rRNA + S-adenosyl-L-homocysteine + H(+)
- RsmC, 16S rRNA G1207 or 23S rRNA G1835 methylase RsmC/RlmG (COG2813; EC 2.1.1.172;EC 2.1.1.174): ELE36_RS10885 (WP_129836808.1, 367 aa)
  guanosine(1207) in 16S rRNA + S-adenosyl-L-methionine = N(2)-methylguanosine(1207) in 16S rRNA + S-adenosyl-L-homocysteine + H(+); guanosine(1835) in 23S rRNA + S-adenosyl-L-methionine = N(2)-methylguanosine(1835) in 23S rRNA + S-adenosyl-L-homocysteine + H(+)
- RsmD, 16S rRNA G966 N2-methylase RsmD (COG0742; EC 2.1.1.171): ELE36_RS15745 (WP_129834943.1, 189 aa)
  guanosine(966) in 16S rRNA + S-adenosyl-L-methionine = N(2)-methylguanosine(966) in 16S rRNA + S-adenosyl-L-homocysteine + H(+)
- RsmE, 16S rRNA U1498 N3-methylase RsmE (COG1385; EC 2.1.1.193): ELE36_RS15970 (WP_129835016.1, 245 aa)
  uridine(1498) in 16S rRNA + S-adenosyl-L-methionine = N(3)-methyluridine(1498) in 16S rRNA + S-adenosyl-L-homocysteine + H(+)
- RsmG, 16S rRNA G527 N7-methylase RsmG (COG0357; EC 2.1.1.170): ELE36_RS18890 (WP_129836069.1, 213 aa)
  guanosine(527) in 16S rRNA + S-adenosyl-L-methionine = N(7)-methylguanosine(527) in 16S rRNA + S-adenosyl-L-homocysteine
- RmsH, 16S rRNA C1402 N4-methylase RsmH (COG0275; EC 2.1.1.199): ELE36_RS03735 (WP_129836586.1, 308 aa)
  cytidine(1402) in 16S rRNA + S-adenosyl-L-methionine = N(4)-methylcytidine(1402) in 16S rRNA + S-adenosyl-L-homocysteine + H(+)
- RsmI, 16S rRNA C1402 (ribose-2'-O) methylase RsmI (COG0313; EC 2.1.1.198): ELE36_RS03640 (WP_129831801.1, 278 aa)
  cytidine(1402) in 16S rRNA + S-adenosyl-L-methionine = 2'-O-methylcytidine(1402) in 16S rRNA + S-adenosyl-L-homocysteine + H(+)
- RimM, 16S rRNA maturation factor RimM (COG0806): ELE36_RS06525 (WP_129832302.1, 171 aa)
- RsuA, 16S rRNA U516 or 23S rRNA U2605 pseudouridylate synthase RsuA (COG1187; EC 5.4.99.19): ELE36_RS05425 (WP_129836637.1, 259 aa), ELE36_RS08090 (WP_129832584.1, 613 aa), ELE36_RS10880 (WP_129833218.1, 232 aa), ELE36_RS10975 (WP_129833249.1, 244 aa), ELE36_RS11810 (WP_129833531.1, 241 aa), ELE36_RS19095 (WP_129836146.1, 181 aa)
  uridine(516) in 16S rRNA = pseudouridine(516) in 16S rRNA
- YbeY, 16S rRNA maturation RNase YbeY (COG0319): ELE36_RS05150 (WP_129832066.1, 149 aa)
- RlmE, 16S rRNA U1369 methylase RlmE/FtsJ (COG0293): ELE36_RS13875 (WP_129834268.1, 206 aa)
Not found in this genome: IMP4 (COG2136), Nop10 (COG2260), Tsr3 (COG2042), GAR1 (COG3277)
